Organism: Triticum dicoccoides
Source: MapMan bin assignment (PLAZA 5.0)

Genes assigned to this bin (2):
- LOC119338259 (mediator of RNA polymerase II transcription subunit 6-like)
- LOC119330515 (mediator of RNA polymerase II transcription subunit 6-like)

MapMan bin: RNA biosynthesis > RNA polymerase II-dependent transcription > transcription co-activation > MEDIATOR complex > head module > component MED6
Identifier: 15.3.4.4.1.1
Parent bin: RNA biosynthesis > RNA polymerase II-dependent transcription > transcription co-activation > MEDIATOR complex > head module
